# Pantothenate and CoA biosynthesis - Tenacibaculum tangerinum
KEGG pathway ttg00770
Organism: Tenacibaculum tangerinum (Prokaryotes > Bacteria > Bacteroidota > Tenacibaculum)
Projected from a reference pathway through KEGG orthologs, so not all of it need apply to this organism.
Only part of this genome's gene assignments is listed here.
Class: Metabolism > Metabolism of cofactors and vitamins

Coenzyme A biosynthesis, pantothenate => CoA (module M00120, complete in this genome):
Step 1: Pantothenate => D-4'-Phosphopantothenate. ATP + Pantothenate <=> ADP + D-4'-Phosphopantothenate (R03018, EC 2.7.1.33). Catalysed by type III pantothenate kinase: P8625_07990.
Step 2: D-4'-Phosphopantothenate => (R)-4'-Phosphopantothenoyl-L-cysteine. CTP + D-4'-Phosphopantothenate + L-Cysteine <=> CMP + Diphosphate + (R)-4'-Phosphopantothenoyl-L-cysteine (R04231, EC 6.3.2.5). Catalysed by phosphopantothenoylcysteine decarboxylase / phosphopantothenate---cysteine ligase: coaBC (P8625_01180).
Step 3: (R)-4'-Phosphopantothenoyl-L-cysteine => Pantetheine 4'-phosphate. (R)-4'-Phosphopantothenoyl-L-cysteine <=> Pantetheine 4'-phosphate + CO2 (R03269, EC 4.1.1.36). Catalysed by phosphopantothenoylcysteine decarboxylase / phosphopantothenate---cysteine ligase: coaBC.
Step 4: Pantetheine 4'-phosphate <=> Dephospho-CoA. ATP + Pantetheine 4'-phosphate <=> Diphosphate + Dephospho-CoA (R03035, EC 2.7.7.3). Catalysed by pantetheine-phosphate adenylyltransferase: coaD (P8625_03400).
Step 5: Dephospho-CoA => CoA. ATP + Dephospho-CoA <=> ADP + CoA (R00130, EC 2.7.1.24). Catalysed by dephospho-CoA kinase: coaE (P8625_00200).

Pantothenate biosynthesis, valine/L-aspartate => pantothenate (module M00119, partly present):
Step 1: L-Valine <=> 3-Methyl-2-oxobutanoic acid. L-Valine + 2-Oxoglutarate <=> 3-Methyl-2-oxobutanoic acid + L-Glutamate (R01214, EC 2.6.1.42). Catalysed by branched-chain amino acid aminotransferase: P8625_03675, P8625_13315, P8625_15825.
Step 2: 3-Methyl-2-oxobutanoic acid => 2-Dehydropantoate. 5,10-Methylenetetrahydrofolate + 3-Methyl-2-oxobutanoic acid + H2O <=> Tetrahydrofolate + 2-Dehydropantoate (R01226, EC 2.1.2.11). Catalysed by 3-methyl-2-oxobutanoate hydroxymethyltransferase: panB (P8625_12225).
Step 3: 2-Dehydropantoate <=> (R)-Pantoate. Reaction R02472.
Step 4: New starting compound: L-Aspartate => beta-Alanine. L-Aspartate <=> beta-Alanine + CO2 (R00489, EC 4.1.1.11). Catalysed by aspartate 1-decarboxylase: P8625_11785.
Step 5: (R)-Pantoate + beta-Alanine => Pantothenate. Reaction R02473.

Further reactions:
  3-Aminopropanal => beta-Alanine. 3-Aminopropanal + NAD+ + H2O <=> beta-Alanine + NADH + H+ (R00904, EC 1.2.1.3). Catalysed by aldehyde dehydrogenase (NAD+): P8625_13905.
  Acyl-carrier protein => Pantetheine 4'-phosphate + Apo-[acyl-carrier protein]. Acyl-carrier protein + H2O <=> Pantetheine 4'-phosphate + Apo-[acyl-carrier protein] (R01623, EC 3.1.4.14). Catalysed by acyl carrier protein phosphodiesterase: P8625_00745.
  Pyruvate => (S)-2-Acetolactate. (S)-2-Acetolactate + CO2 <=> 2 Pyruvate (R00226, EC 2.2.1.6). Catalysed by acetolactate synthase I/III small subunit: ilvN (P8625_03660).
  (S)-2-Acetolactate => (R)-2,3-Dihydroxy-3-methylbutanoate. (R)-2,3-Dihydroxy-3-methylbutanoate + NADP+ <=> (S)-2-Acetolactate + NADPH + H+ (R04439, EC 1.1.1.86). Catalysed by ketol-acid reductoisomerase: ilvC (P8625_03655).
  (R)-2,3-Dihydroxy-3-methylbutanoate => 3-Methyl-2-oxobutanoic acid. (R)-2,3-Dihydroxy-3-methylbutanoate <=> 3-Methyl-2-oxobutanoic acid + H2O (R04441, EC 4.2.1.9). Catalysed by dihydroxy-acid dehydratase: ilvD (P8625_03670).
  Pantetheine => Pantetheine 4'-phosphate. ATP + Pantetheine <=> ADP + Pantetheine 4'-phosphate (R02971, EC 2.7.1.33). Catalysed by type III pantothenate kinase: P8625_07990.
  N-((R)-Pantothenoyl)-L-cysteine => (R)-4'-Phosphopantothenoyl-L-cysteine. ATP + N-((R)-Pantothenoyl)-L-cysteine <=> ADP + (R)-4'-Phosphopantothenoyl-L-cysteine (R04391, EC 2.7.1.33). Catalysed by type III pantothenate kinase: P8625_07990.

Modules complete in this genome:
  Coenzyme A biosynthesis, pantothenate => CoA (M00120)
